EMBL GEMs Bacillus soli NBRC 102451: Tyrosine metabolism
Organism: Bacillus soli NBRC 102451
3 reactions and 3 genes.
The model file names no subsystems; reactions are grouped by the subsystem or pathway that their identifiers have in BiGG, VMH, KEGG or MetaCyc, so a group may be only a fragment of its pathway.

- 5-Carboxymethyl-2-hydroxymuconate => 5-Carboxy-2-oxohept-3-enedioate in the cytosol. 5 carboxymethyl 2 hydroxymuconate delta isomerase (EC 5.3.3.10), no gene assigned.
- 2-Hydroxyhepta-2-4-dienedioate <=> 2-Oxohept-3-ene-1,7-dioate in the cytosol. 2-hydroxyhepta-2,4-diene-1,7-dioate isomerase, encoded by WP_066066833.1 or WP_066068458.1.
- H2O + 2-Oxohept-3-ene-1,7-dioate => 2,4-Dihydroxyhept-2-enedioate in the cytosol. 2-oxo-hept-3-ene-1,7-dioate hydratase (EC 4.2.1.-), encoded by WP_066069722.1.